Organism: Climacteris rufus. Proteins placed by automatic annotation (unreviewed entries).

Sub-pathway: D-glyceraldehyde 3-phosphate and glycerone phosphate from D-glucose
Step 1 of 4: hexokinase (EC 2.7.1.1); glucokinase (EC 2.7.1.2). Genes: Hk3 (CLIRUF_R02207, A0A7K6QBS2), Hk2 (CLIRUF_R08507, A0A7K6QDK5), Hk1_0 (CLIRUF_R13386, A0A7K6R1A8), Hk1_1 (CLIRUF_R13393, A0A7K6R3Z0)
  D-glucose + ATP = D-glucose 6-phosphate + ADP + H(+) [RHEA:17825]
  a D-hexose + ATP = a D-hexose 6-phosphate + ADP + H(+) [RHEA:22740]
  D-fructose + ATP = D-fructose 6-phosphate + ADP + H(+) [RHEA:16125]
Step 1 of 4: hexokinase (EC 2.7.1.1); glucokinase (EC 2.7.1.2); mannokinase (EC 2.7.1.7). Genes: Gck (CLIRUF_R06594, A0A7K6QVK0)
  D-glucose + ATP = D-glucose 6-phosphate + ADP + H(+) [RHEA:17825]
  a D-hexose + ATP = a D-hexose 6-phosphate + ADP + H(+) [RHEA:22740]
  D-fructose + ATP = D-fructose 6-phosphate + ADP + H(+) [RHEA:16125]
  D-mannose + ATP = D-mannose 6-phosphate + ADP + H(+) [RHEA:11028]
Step 2 of 4: glucose-6-phosphate isomerase (EC 5.3.1.9). Genes: Gpi (CLIRUF_R07353, A0A7K6QX11)
  alpha-D-glucose 6-phosphate = beta-D-fructose 6-phosphate [RHEA:11816]
Step 3 of 4: 6-phosphofructokinase (EC 2.7.1.11). Genes: Pfkl_0 (CLIRUF_R06860, A0A7K6QA46), Pfkl_1 (CLIRUF_R06862, A0A7K6QAM9), Pfkm (CLIRUF_R07313, A0A7K6QM15), Pfkp (CLIRUF_R05508, A0A7K6R5M6)
  beta-D-fructose 6-phosphate + ATP = beta-D-fructose 1,6-bisphosphate + ADP + H(+) [RHEA:16109]
Step 4 of 4: fructose-bisphosphate aldolase (EC 4.1.2.13). Genes: Aldob (CLIRUF_R02687, A0A7K6QF64), Aldoc (CLIRUF_R00468, A0A7K6RA60)
  beta-D-fructose 1,6-bisphosphate = D-glyceraldehyde 3-phosphate + dihydroxyacetone phosphate [RHEA:14729]

Sub-pathway: D-glyceraldehyde 3-phosphate from glycerone phosphate
Step 1 of 1: triose-phosphate isomerase (EC 5.3.1.1); methylglyoxal synthase (EC 4.2.3.3). Genes: Tpi1 (CLIRUF_R09833, A0A7K6Q9A8)
  D-glyceraldehyde 3-phosphate = dihydroxyacetone phosphate [RHEA:18585]
  dihydroxyacetone phosphate = methylglyoxal + phosphate [RHEA:17937]

Sub-pathway: pyruvate from D-glyceraldehyde 3-phosphate
Step 1 of 5: glyceraldehyde-3-phosphate dehydrogenase (phosphorylating) (EC 1.2.1.12); glyceraldehyde-3-phosphate dehydrogenase (NAD(P)(+)) (phosphorylating) (EC 1.2.1.59). Genes: Gapdh (CLIRUF_R05072, A0A7K6Q7U8)
  D-glyceraldehyde 3-phosphate + phosphate + NAD(+) = (2R)-3-phospho-glyceroyl phosphate + NADH + H(+) [RHEA:10300]
  S-nitroso-L-cysteinyl-[GAPDH] + L-cysteinyl-[protein] = L-cysteinyl-[GAPDH] + S-nitroso-L-cysteinyl-[protein] [RHEA:66684]
Step 2 of 5: phosphoglycerate kinase (EC 2.7.2.3). Genes: Pgk (CLIRUF_R14477, A0A7K6Q7L7)
  (2R)-3-phosphoglycerate + ATP = (2R)-3-phospho-glyceroyl phosphate + ADP [RHEA:14801]
Step 4 of 5: phosphopyruvate hydratase (EC 4.2.1.11). Genes: Eno3 (CLIRUF_R04185, A0A7K6QHI5), Eno4 (CLIRUF_R06508, A0A7K6QXR8), Eno1 (CLIRUF_R08084, A0A7K6R5S4)
  (2R)-2-phosphoglycerate = phosphoenolpyruvate + H2O [RHEA:10164]
Step 5 of 5: pyruvate kinase (EC 2.7.1.40). Genes: Pkm (CLIRUF_R08221, A0A7K6R167)
  pyruvate + ATP = phosphoenolpyruvate + ADP + H(+) [RHEA:18157]

Not placed at a step:
Other members. Genes: Eno2 (CLIRUF_R09834, A0A7K6Q8R7)

Pathway: glycolysis (carbohydrate degradation) in Climacteris rufus.
